MapMan bin: Phytohormone action > gibberellin > biosynthesis > ent-copalyl diphosphate synthase
Species: Oryza sativa Kitaake
Database: MapMan bin assignment (PLAZA 5.0)
Identifier: 11.6.1.1
Parent bin: Phytohormone action > gibberellin > biosynthesis

Genes assigned to this bin (4):
OsKitaake02g123600, OsKitaake02g215700, OsKitaake04g030200, OsKitaake09g051250
